UDP-α-D-galactose biosynthesis

Organism: Rosa multiflora
Source: RmultifloraCyc enzyme list, placed on PMN pathways by enzyme name (computationally predicted pathway/genome database)

Steps:
1. UDP-α-D-glucose <=> UDP-α-D-galactose (EC 5.1.3.2; UDPGLUCEPIM-RXN)
   enzyme: UDP-glucose 4-epimerase, encoded by RMU_SC0016854.1_G000005, RMU_SC0005573.1_G000012, RMU_SC0005810.1_G000003, RMU_SC0007063.1_G000006, RMU_SC0034934.1_G000006, RMU_SC0043116.1_G000002, RMU_SC0008345.1_G000004, RMU_CO8107064.1_G000001, RMU_SC0009636.1_G000002, RMU_SC0010033.1_G000005, RMU_SC0004908.1_G000007

Genes (11): RMU_SC0016854.1_G000005, RMU_SC0005573.1_G000012, RMU_SC0005810.1_G000003, RMU_SC0007063.1_G000006, RMU_SC0034934.1_G000006, RMU_SC0043116.1_G000002, RMU_SC0008345.1_G000004, RMU_CO8107064.1_G000001, RMU_SC0009636.1_G000002, RMU_SC0010033.1_G000005, RMU_SC0004908.1_G000007

Identifier: PWY-7344
Synonyms: UDP-D-galactose biosynthesis
Pathway class: UDP-sugar Biosynthesis
Linked pathways: UDP-α-D-glucose -> UDP-α-D-glucose biosynthesis I
Evidence in the reference record: experimental

Summary (from the reference record of this pathway):
UDP-α-D-galactose is the activated form of D-galactopyranose. While it is often produced as an intermediate of galactose catabolism (see D-galactose degradation I (Leloir pathway)), this nucleotide sugar is also involved in the production of many types of polysaccharides, glycans, and glycoconjugates in both prokaryotes and eukaryotes. In prokaryotes, UDP-α-D-galactose is a common precursor for O-antigens and S-layer polysaccharides (see superpathway of UDP-glucose-derived O-antigen building blocks biosynthesis), protein glycosylation (see for example protein O-glycosylation (bacterial)) and cell wall polymers (see mycolyl-arabinogalactan-peptidoglycan complex biosynthesis). A few examples for eukaryotic polysaccharides whose biosynthesis requires UDP-α-D-galactose include xyloglucans (xyloglucan biosynthesis), glycolipids (galactolipid biosynthesis I), glycosaminoglycans (glycosaminoglycan-protein linkage region biosynthesis), glycoalkaloids (α-solanine/α-chaconine biosynthesis), fagopyritols (A series fagopyritols biosynthesis) and saponins (soybean saponin I biosynthesis).
